Pathway: Nonribosomal peptide structures - Pseudomonas wayambapalatensis
KEGG pathway pwy01054
Organism: Pseudomonas wayambapalatensis (Prokaryotes > Bacteria > other Gammaproteobacteria > Pseudomonas)
The steps and any description are KEGG's general ones. This genome's genes are matched to them by orthology.
Class: Metabolism > Metabolism of terpenoids and polyketides

## Genes
HU734_015750: amino acid racemase [K01779; EC 5.1.1.13]

## Compounds on the reference map, across all species
L-Serine; Viomycin; Bleomycin B2; Microcystin LR; Gramicidin S; Pristinamycin IA; Mycosubtilin; Tyrocidine; Fengycin; Surfactin; Lichenysin D; Iturin A; Bacillomycin D; Syringomycin; Bacitracin A; Aminomalonyl-[acp]; Colibactin
